One subsystem of 2016507.3 (emmamglass/ProbioticsAndWomensHealth), a genome-scale metabolic model of Enemella dayhoffiae: 30 reactions and 8 genes.
The model file names no subsystems; reactions are grouped by the subsystem or pathway that their identifiers have in BiGG, VMH, KEGG or MetaCyc, so a group may be only a fragment of its pathway.
Identifiers like hsi:BOX17_13615 are KEGG genes, often of other species, which seem to stand in for this genome's matching genes.

- 2,3-Epoxyaflatoxin B1 + GSH ⇌ Aflatoxin B1exo-8,9-epoxide-GSH in the cytosol. glutathione-S-transferase (EC 2.5.1.18), encoded by hsi:BOX17_13615.
- 2,2-Dichlorooxirane + GSH ⇌ 2-(S-Glutathionyl)acetyl chloride + H+ + Cl- in the cytosol. 1,1-Dichloroethylene-Epoxide:Glutathione S-(Chloroepoxyethyl)Transferase [2-(S-Glutathionyl)Acetyl-Chloride-Forming] (EC 2.5.1.18), encoded by hsi:BOX17_13615.
- TCE + GSH ⇌ DCVG + H+ + Cl- in the cytosol. Trichloroethene:Glutathione S-(1,2-Dichlorovinyl)Transferase (EC 2.5.1.18), encoded by hsi:BOX17_13615.
- GSH + 2-(S-Glutathionyl)acetyl chloride ⇌ 2-(S-Glutathionyl)acetyl glutathione + H+ + Cl- in the cytosol. 2-(S-Glutathionyl)Acetyl-Chloride:Glutathione 2-(S-Glutathionyl)Acetyltransferase (EC 2.5.1.18), encoded by hsi:BOX17_13615.
- Chloroacetyl chloride + GSH ⇌ S-(2-Chloroacetyl)glutathione + H+ + Cl- in the cytosol. Chloroacetyl-Chloride:Glutathione S-Chloroacetyltransferase (EC 2.5.1.18), encoded by hsi:BOX17_13615.
- 1-Nitronaphthalene-5,6-oxide + GSH ⇌ 1-Nitro-5-hydroxy-6-glutathionyl-5,6-dihydronaphthalene in the cytosol. 1-Nitro-5-Hydroxy-6-Glutathionyl-5,6-Dihydronaphthalene Glutathione-Lyase (Epoxide-Forming) (EC 2.5.1.18), encoded by hsi:BOX17_13615.
- 1-Nitronaphthalene-7,8-oxide + GSH ⇌ 1-Nitro-7-hydroxy-8-glutathionyl-7,8-dihydronaphthalene in the cytosol. 1-Nitro-7-Hydroxy-8-Glutathionyl-7,8-Dihydronaphthalene Glutathione-Lyase (Epoxide-Forming) (EC 2.5.1.18), encoded by hsi:BOX17_13615.
- Bromobenzene-2,3-oxide + GSH ⇌ 2,3-Dihydro-2-S-glutathionyl-3-hydroxy bromobenzene in the cytosol. 2,3-Dihydro-2-S-Glutathionyl-3-Hydroxy Bromobenzene Glutathione-Lyase (Epoxide-Forming) (EC 2.5.1.18), encoded by hsi:BOX17_13615.
- (1S,2R)-Naphthalene epoxide + GSH ⇌ (1S)-Hydroxy-(2S)-glutathionyl-1,2-dihydronaphthalene in the cytosol. (1S)-Hydroxy-(2S)-Glutathionyl-1,2-Dihydronaphthalene Glutathione-Lyase (Epoxide-Forming) (EC 2.5.1.18), encoded by hsi:BOX17_13615.
- 2,2-Dichloroacetaldehyde + GSH ⇌ S-(2,2-Dichloro-1-hydroxy)ethyl glutathione in the cytosol. S-(2,2-Dichloro-1-Hydroxy)Ethyl-Glutathione 2,2-Dichloroacetaldehyde-Lyase (Glutathione-Forming) (EC 2.5.1.18), encoded by hsi:BOX17_13615.
- Benzo[a]pyrene-4,5-oxide + GSH ⇌ 4,5-Dihydro-4-hydroxy-5-S-glutathionyl-benzo[a]pyrene in the cytosol. 4,5-Dihydro-4-Hydroxy-5-S-Glutathionyl-Benzo[A]Pyrene Glutathione-Lyase (Epoxide-Forming) (EC 2.5.1.18), encoded by hsi:BOX17_13615.
- 2-Bromoacetaldehyde + GSH ⇌ HBr + S-(Formylmethyl)glutathione + H+ in the cytosol. 2-Bromoacetaldehyde:Glutathione S-(Formylmethyl)Transferase (EC 2.5.1.18), encoded by hsi:BOX17_13615.
- 1,2-Dibromoethane + GSH ⇌ Glutathione episulfonium ion + H+ + 2 HBr in the cytosol. 1,2-Dibromoethane:Glutathione Ethylenetransferase (EC 2.5.1.18), encoded by hsi:BOX17_13615.
- GSH + (1S,2R)-Naphthalene epoxide ⇌ (1R)-Glutathionyl-(2R)-hydroxy-1,2-dihydronaphthalene in the cytosol. (1R)-Glutathionyl-(2R)-Hydroxy-1,2-Dihydronaphthalene Glutathione-Lyase (Epoxide-Forming) (EC 2.5.1.18), encoded by hsi:BOX17_13615.
- Bromobenzene-3,4-oxide + GSH ⇌ 3,4-Dihydro-3-hydroxy-4-S-glutathionyl bromobenzene in the cytosol. 3,4-Dihydro-3-Hydroxy-4-S-Glutathionyl Bromobenzene Glutathione-Lyase (Epoxide-Forming) (EC 2.5.1.18), encoded by hsi:BOX17_13615.
- GSH + 1-Nitronaphthalene-5,6-oxide ⇌ 1-Nitro-5-glutathionyl-6-hydroxy-5,6-dihydronaphthalene in the cytosol. 1-Nitro-5-Glutathionyl-6-Hydroxy-5,6-Dihydronaphthalene Glutathione-Lyase (Epoxide-Forming) (EC 2.5.1.18), encoded by hsi:BOX17_13615.
- (1R,2S)-Naphthalene epoxide + GSH ⇌ (1R)-Hydroxy-(2R)-glutathionyl-1,2-dihydronaphthalene in the cytosol. (1R)-Hydroxy-(2R)-Glutathionyl-1,2-Dihydronaphthalene Glutathione-Lyase (Epoxide-Forming) (EC 2.5.1.18), encoded by hsi:BOX17_13615.
- GSH + 1-Nitronaphthalene-7,8-oxide ⇌ 1-Nitro-7-glutathionyl-8-hydroxy-7,8-dihydronaphthalene in the cytosol. 1-Nitro-7-Glutathionyl-8-Hydroxy-7,8-Dihydronaphthalene Glutathione-Lyase (Epoxide-Forming) (EC 2.5.1.18), encoded by hsi:BOX17_13615.
- Chloral hydrate + NADH + H+ ⇌ Trichloroethanol + H2O + NAD in the cytosol. Trichloroethanol:NAD+ oxidoreductase (EC 1.1.1.1), encoded by rha:RHA1_ro06735 or msm:MSMEG_6616 or ica:Intca_0899 or ptb:DER53_08145 or halr:EFA46_010005.
- H2O + Bromobenzene-3,4-oxide ⇌ Bromobenzene-3,4-dihydrodiol in the cytosol. bromobenzene-3,4-oxide hydrolase (EC 3.3.2.9), encoded by spib:G8759_29790.
- H2O + (1R,2S)-Naphthalene epoxide ⇌ trans-1,2-Dihydronaphthalene-1,2-diol in the cytosol. (1R,2S)-naphthalene 1,2-oxide hydrolase (EC 3.3.2.9), encoded by spib:G8759_29790.
- H2O + 2,3-Epoxyaflatoxin B1 ⇌ Aflatoxin B1 diol in the cytosol. epoxide hydrolase (EC 3.3.2.9), encoded by spib:G8759_29790.
- 1a,11b-Dihydro-4,9-dimethylbenz[a]anthra[3,4-b]oxirene + H2O ⇌ trans-3,4-Dihydro-3,4-dihydroxy-7,12-dimethylbenz[a]anthracene in the cytosol. microsomal epoxide hydrolase (EC 3.3.2.9), encoded by spib:G8759_29790.
- H2O + (1S,2R)-Naphthalene epoxide ⇌ 1,2-Dihydronaphthalene-1,2-diol in the cytosol. (1S,2R)-naphthalene 1,2-oxide hydrolase (EC 3.3.2.9), encoded by spib:G8759_29790.
- 1,2-Dihydronaphthalene-1,2-diol + NADP → NADPH + H+ + 1,2-Naphthalenediol in the cytosol. 1,2-Dihydronaphthalene-1,2-diol dehydrogenase (EC 1.3.1.20), encoded by pta:HPL003_12505.
- Benzo[a]pyrene-7,8-oxide + H2O ⇌ Benzo[a]pyrene-cis-7,8-dihydrodiol in the cytosol. benzo[a]pyrene-7,8-oxide hydrolase (EC 3.3.2.9), encoded by spib:G8759_29790.
- Benzo[a]pyrene-cis-7,8-dihydrodiol + GSH ⇌ 7,8-Dihydro-7-hydroxy-8-S-glutathionyl-benzo[a]pyrene + H2O in the cytosol. 7,8-dihydro-7-hydroxy-8-S-glutathionyl-benzo[a]pyrene hydrolase (EC 2.5.1.18), encoded by hsi:BOX17_13615.
- H2O + 1-Nitronaphthalene-5,6-oxide ⇌ 1,2-Dihydro-5-nitro-1,2-naphthalenediol in the cytosol. 1-nitronaphthalene-5,6-oxide hydrolase (EC 3.3.2.9), encoded by spib:G8759_29790.
- 7,12-Dimethylbenz[a]anthracene 5,6-oxide + H2O ⇌ trans-5,6-Dihydro-5,6-dihydroxy-7,12-dimethylbenz[a]anthracene in the cytosol. microsomal epoxide hydrolase (EC 3.3.2.9), encoded by spib:G8759_29790.
- H2O + Bromobenzene-2,3-oxide ⇌ Bromobenzene-2,3-dihydrodiol in the cytosol. bromobenzene-2,3-oxide hydrolase (EC 3.3.2.9), encoded by spib:G8759_29790.

Subsystem: Metabolism of xenobiotics by cytochrome P450